One subsystem of EMBL GEMs Acidibacillus ferrooxidans SLC66, a genome-scale metabolic model of Acidibacillus ferrooxidans SLC66: 19 reactions and 23 genes.
The model file names no subsystems; reactions are grouped by the subsystem or pathway that their identifiers have in BiGG, VMH, KEGG or MetaCyc, so a group may be only a fragment of its pathway.

1. Alcohol dehydrogenase (ethanol, NADP), EC 1.1.1.1, 1.1.1.184, 1.1.1.2
   Ethanol + Nicotinamide adenine dinucleotide phosphate ⇌ Acetaldehyde + H+ + Nicotinamide adenine dinucleotide phosphate - reduced  (cytosol)
   Genes: WP_067565864.1

2. Enolase, EC 4.2.1.11
   D-Glycerate 2-phosphate ⇌ H2O + Phosphoenolpyruvate  (cytosol)
   Genes: WP_067565176.1

3. Pyruvate kinase, EC 2.7.1.40
   ADP + H+ + Phosphoenolpyruvate → ATP + Pyruvate  (cytosol)
   Genes: WP_067563665.1

4. Pyruvate dehydrogenase, EC 2.3.1.12
   Coenzyme A + Nicotinamide adenine dinucleotide + Pyruvate → Acetyl-CoA + CO2 + Nicotinamide adenine dinucleotide - reduced  (cytosol)
   Genes: (WP_067563821.1 and WP_067563823.1 and WP_067563826.1) or (WP_067563821.1 and WP_067563823.1 and WP_067563826.1 and WP_067563882.1)

5. Pyruvate-ferredoxin oxidoreductase, EC 1.2.7.1, 1.2.7.11
   Coenzyme A + Pyruvate + 2 Oxidized ferredoxin → Acetyl-CoA + CO2 + H+ + 2 Reduced ferredoxin  (cytosol)

6. Glycine-cleavage complex, EC 1.8.1.4
   Nicotinamide adenine dinucleotide + Dihydrolipolprotein → H+ + Nicotinamide adenine dinucleotide - reduced + Lipoylprotein  (cytosol)
   Genes: WP_067563821.1

7. Phosphoglycerate mutase, EC 5.4.2.12
   D-Glycerate 2-phosphate ⇌ 3-Phospho-D-glycerate  (cytosol)
   Genes: WP_067561132.1 or WP_067566298.1 or WP_082864670.1

8. Phosphoglycerate kinase, EC 2.7.2.3
   3-Phospho-D-glycerate + ATP ⇌ 3-Phospho-D-glyceroyl phosphate + ADP  (cytosol)
   Genes: WP_067565167.1

9. Glyceraldehyde-3-phosphate dehydrogenase, EC 1.2.1.59
   Glyceraldehyde 3-phosphate + Nicotinamide adenine dinucleotide + Phosphate ⇌ 3-Phospho-D-glyceroyl phosphate + H+ + Nicotinamide adenine dinucleotide - reduced  (cytosol)
   Genes: WP_067565163.1

10. Fructose-bisphosphate aldolase, EC 4.1.2.13
   D-Fructose 1,6-bisphosphate ⇌ Dihydroxyacetone phosphate + Glyceraldehyde 3-phosphate  (cytosol)
   Genes: WP_067564133.1

11. Triose-phosphate isomerase, EC 5.3.1.1
   Dihydroxyacetone phosphate ⇌ Glyceraldehyde 3-phosphate  (cytosol)
   Genes: WP_067565167.1 or WP_067565170.1

12. Fructose-bisphosphatase, EC 3.1.3.11
   D-Fructose 1,6-bisphosphate + H2O → D-Fructose 6-phosphate + Phosphate  (cytosol)
   Genes: WP_067564127.1

13. Phosphofructokinase, EC 2.7.1.11
   ATP + D-Fructose 6-phosphate → ADP + D-Fructose 1,6-bisphosphate + H+  (cytosol)
   Genes: WP_067563749.1

14. Glucose-6-phosphate isomerase, EC 5.3.1.9
   D-Glucose 6-phosphate ⇌ D-Fructose 6-phosphate  (cytosol)
   Genes: WP_082864672.1

15. Glucose-6-phosphate phosphatase, EC 3.1.3.9
   D-Glucose 6-phosphate + H2O → D-Glucose + Phosphate  (cytosol)
   Genes: WP_067564785.1

16. Hexokinase (D-glucose:ATP), EC 2.7.1.2
   ATP + D-Glucose → ADP + D-Glucose 6-phosphate + H+  (cytosol)
   Genes: WP_067561095.1 or WP_079290413.1 or WP_082806863.1

17. Glycogen phosphorylase
   Glycogen + Phosphate → D-Glucose 1-phosphate  (cytosol)

18. Glucose-1-phosphate adenylyltransferase, EC 2.7.7.27
   ATP + D-Glucose 1-phosphate + H+ → ADPglucose + Diphosphate  (cytosol)
   Genes: WP_067560451.1

19. Glycogen synthase (ADPGlc), EC 2.4.1.21
   ADPglucose → ADP + Glycogen + H+  (cytosol)
   Genes: WP_067564900.1

Genes: WP_067565864.1, WP_067565176.1, WP_067564133.1, WP_067564127.1, WP_067564785.1, WP_067565163.1, WP_067563821.1, WP_067564900.1, WP_067560451.1, WP_067561095.1, WP_079290413.1, WP_082806863.1, WP_067563823.1, WP_067563826.1, WP_067563882.1, WP_067563749.1, WP_082864672.1, WP_067565167.1, WP_067561132.1, WP_067566298.1, WP_082864670.1, WP_067563665.1, WP_067565170.1

Subsystem: Glycolysis / Gluconeogenesis